Clusters of the STRING functional association network
Organism: Arachis hypogaea

U2 snRNP, and snRNA binding: A0A444WVX6, Ahy_B10g106010, Ahy_B10g106013, Ahy_B10g106112, Ahy_B09g095733, Ahy_B09g099131, Ahy_B09g099940, Ahy_B07g086417, Ahy_B07g087173, Ahy_B07g088696, Ahy_B06g084318, Ahy_B04g072614, Ahy_B03g062091, Ahy_B03g062442, Ahy_B03g062694, Ahy_B03g067623, Ahy_B02g060913, Ahy_B01g052705, Ahy_B01g055080, Ahy_A02g009121, Ahy_B01g056745, Ahy_A10g047164, Ahy_A10g047234, Ahy_A09g041522, Ahy_A09g041801, Ahy_A09g042150, Ahy_A09g045031, Ahy_A09g045639, Ahy_A08g038032, Ahy_A07g031363, Ahy_A07g031494, Ahy_A07g034067, Ahy_A06g026517, Ahy_A06g028198, Ahy_A06g030616, Ahy_A06g030747, Ahy_A05g025538, Ahy_A04g017111, Ahy_A04g017231, Ahy_A04g019610, Ahy_A04g021325, Ahy_A03g010424, Ahy_A03g016148, Ahy_A02g007000, Ahy_A02g006978, Ahy_A01g000148, Ahy_A01g004423
U2 snRNP, and snRNA binding: A0A444WVX6, Ahy_B10g106010, Ahy_B10g106013, Ahy_B10g106112, Ahy_B09g095733, Ahy_B09g099131, Ahy_B07g086417, Ahy_B07g087173, Ahy_B07g088696, Ahy_B06g084318, Ahy_B04g072614, Ahy_B03g062091, Ahy_B03g062442, Ahy_B03g062694, Ahy_B02g060913, Ahy_B01g052705, Ahy_B01g055080, Ahy_A02g009121, Ahy_B01g056745, Ahy_A10g047164, Ahy_A09g041522, Ahy_A09g041801, Ahy_A09g042150, Ahy_A09g045639, Ahy_A07g031363, Ahy_A07g031494, Ahy_A07g034067, Ahy_A06g026517, Ahy_A06g028198, Ahy_A06g030616, Ahy_A05g025538, Ahy_A04g017111, Ahy_A04g017231, Ahy_A04g019610, Ahy_A04g021325, Ahy_A03g010424, Ahy_A03g016148, Ahy_A02g006978, Ahy_A01g000148, Ahy_A01g004423
Mixed, incl. U1 snRNP, and U2 small nuclear ribonucleoprotein A: Ahy_B10g106013, Ahy_B09g095733, Ahy_B09g099131, Ahy_B07g087173, Ahy_B07g088696, Ahy_B06g084318, Ahy_B04g072614, Ahy_B03g062442, Ahy_B01g052705, Ahy_B01g055080, Ahy_A02g009121, Ahy_A09g042150, Ahy_A07g034067, Ahy_A06g028198, Ahy_A06g030616, Ahy_A05g025538, Ahy_A04g017231, Ahy_A04g019610, Ahy_A03g010424, Ahy_A03g016148, Ahy_A02g006978, Ahy_A01g004423
U2 snRNP, and U2 small nuclear ribonucleoprotein A: Ahy_B10g106013, Ahy_B09g099131, Ahy_B04g072614, Ahy_B03g062442, Ahy_B01g055080, Ahy_A09g042150, Ahy_A07g034067, Ahy_A06g030616, Ahy_A05g025538, Ahy_A03g016148, Ahy_A01g004423
Mixed, incl. PHF5-like, and U2 small nuclear ribonucleoprotein A: Ahy_B04g072614, Ahy_B03g062442, Ahy_B01g055080, Ahy_A06g030616, Ahy_A01g004423
U4 snRNP, and U1 snRNA binding: Ahy_B09g095733, Ahy_B07g087173, Ahy_B07g088696, Ahy_B01g052705, Ahy_A02g009121, Ahy_A06g028198, Ahy_A04g017231, Ahy_A04g019610, Ahy_A03g010424, Ahy_A02g006978
U4 snRNP: Ahy_A02g009121, Ahy_A06g028198, Ahy_A04g017231, Ahy_A03g010424, Ahy_A02g006978
U12-type spliceosomal complex, and U2 snRNP: A0A444WVX6, Ahy_B10g106010, Ahy_B10g106112, Ahy_B07g086417, Ahy_B03g062091, Ahy_B03g062694, Ahy_B02g060913, Ahy_B01g056745, Ahy_A10g047164, Ahy_A09g041522, Ahy_A09g041801, Ahy_A09g045639, Ahy_A07g031363, Ahy_A07g031494, Ahy_A06g026517, Ahy_A04g017111, Ahy_A04g021325, Ahy_A01g000148
Mixed, incl. PHF5-like, and Splicing factor 3B, subunit 5: Ahy_B10g106010, Ahy_B10g106112, Ahy_B03g062694, Ahy_A07g031494, Ahy_A04g021325
Mixed, incl. Regulation of MAP kinase activity, and MAP kinase tyrosine phosphatase activity: Ahy_B09g099226, Ahy_B07g088204, Ahy_A02g009876, Ahy_A01g001675, Ahy_A01g004144
U4 snRNP: Ahy_B03g062091, Ahy_B02g060913, Ahy_A10g047164, Ahy_A07g031363, Ahy_A06g026517
Mixed, incl. SF3A2 domain, and Splicing factor 3A subunit 1: Ahy_B09g099940, Ahy_A10g047234, Ahy_A09g045031, Ahy_A08g038032, Ahy_A06g030747
Mixed, incl. U4/U6 x U5 tri-snRNP complex, and Spliceosome conformational change to release U4 (or U4atac) and U1 (or U11): Ahy_B10g101263, Ahy_B10g106547, Ahy_B09g096905, Ahy_B08g089064, Ahy_B08g089716, Ahy_B06g080314, Ahy_B06g085745, Ahy_B03g062690, Ahy_B03g062780, Ahy_B02g058655, Ahy_B02g061546, Ahy_B01g055031, Ahy_B01g055260, Ahy_B01g056206, Ahy_A08g040564, Ahy_A08g040702, Ahy_A08g041164, Ahy_A07g037399, Ahy_A06g026710, Ahy_A06g026835, Ahy_A06g029105, Ahy_A06g029480, Ahy_A04g021487, Ahy_A03g011105, Ahy_A03g016274, Ahy_A02g004964, Ahy_A02g005841, Ahy_A02g009122, Ahy_A01g000644, Ahy_A01g001309, Ahy_A01g001525
Mixed, incl. U4/U6 x U5 tri-snRNP complex, and Spliceosome conformational change to release U4 (or U4atac) and U1 (or U11): Ahy_B10g101263, Ahy_B10g106547, Ahy_B08g089064, Ahy_B08g089716, Ahy_B06g080314, Ahy_B03g062690, Ahy_B03g062780, Ahy_B02g058655, Ahy_B02g061546, Ahy_B01g055031, Ahy_B01g055260, Ahy_B01g056206, Ahy_A08g040564, Ahy_A08g040702, Ahy_A08g041164, Ahy_A07g037399, Ahy_A06g026710, Ahy_A06g029105, Ahy_A04g021487, Ahy_A03g011105, Ahy_A03g016274, Ahy_A02g004964, Ahy_A02g009122, Ahy_A01g000644, Ahy_A01g001309
Mixed, incl. U5 snRNA binding, and PRP1 splicing factor, N-terminal: Ahy_B10g101263, Ahy_B10g106547, Ahy_B08g089064, Ahy_B03g062780, Ahy_B02g058655, Ahy_B02g061546, Ahy_B01g055031, Ahy_B01g055260, Ahy_B01g056206, Ahy_A08g040702, Ahy_A07g037399, Ahy_A06g029105, Ahy_A04g021487, Ahy_A03g011105, Ahy_A03g016274, Ahy_A02g004964, Ahy_A01g000644, Ahy_A01g001309
Mixed, incl. Maturation of 5S rRNA, and Snu114, GTP-binding domain: Ahy_B08g089064, Ahy_B01g055260, Ahy_A04g021487, Ahy_A03g011105, Ahy_A01g000644
Negative regulation of MAPK cascade, and MAP kinase tyrosine phosphatase activity: Ahy_B05g075288, Ahy_B01g055827, Ahy_A09g041571, Ahy_A07g031696, Ahy_A04g017168
Mixed, incl. U5 snRNA binding, and PRP1 splicing factor, N-terminal: Ahy_B03g062780, Ahy_B02g061546, Ahy_B01g055031, Ahy_B01g056206, Ahy_A06g029105, Ahy_A01g001309
Mixed, incl. Precatalytic spliceosome, and Ubiquitin-like modifier Hub1/Ubl5: Ahy_B10g103500, Ahy_B09g096390, Ahy_B08g088986, Ahy_B08g092386, Ahy_B04g071666, Ahy_A04g019230, Ahy_B03g066055, Ahy_B03g067779, Ahy_B03g068765, Ahy_B02g060438, Ahy_B02g060886, Ahy_B02g061420, Ahy_A10g051303, Ahy_B01g051941, Ahy_B01g055577, Ahy_B01g057059, Ahy_A10g049449, Ahy_A10g050587, Ahy_A09g041520, Ahy_A09g044785, Ahy_A06g030897, Ahy_A06g030898, Ahy_A04g018619, Ahy_A03g011232, Ahy_A03g014029, Ahy_A03g014436, Ahy_A02g006500, Ahy_A02g007621, Ahy_A01g000008, Ahy_A01g001042, Ahy_A01g004233, Ahy_A01g004831
Mixed, incl. WW domain-binding protein 4, and Protein Red-like: Ahy_B10g103500, Ahy_B08g088986, Ahy_B04g071666, Ahy_A04g019230, Ahy_B03g066055, Ahy_B03g067779, Ahy_B03g068765, Ahy_B02g060438, Ahy_B02g061420, Ahy_A10g051303, Ahy_B01g055577, Ahy_A10g049449, Ahy_A10g050587, Ahy_A09g041520, Ahy_A09g044785, Ahy_A04g018619, Ahy_A03g014029, Ahy_A03g014436, Ahy_A02g006500, Ahy_A02g007621, Ahy_A01g004831
Mixed, incl. Protein Red-like, and WD40 repeat-containing protein SMU1: Ahy_B10g103500, Ahy_B04g071666, Ahy_B03g066055, Ahy_B03g067779, Ahy_B03g068765, Ahy_B02g060438, Ahy_B02g061420, Ahy_B01g055577, Ahy_A10g049449, Ahy_A10g050587, Ahy_A09g044785, Ahy_A03g014029, Ahy_A03g014436, Ahy_A02g006500, Ahy_A02g007621, Ahy_A01g004831
Mixed, incl. Protein Red-like, and WD40 repeat-containing protein SMU1: Ahy_B10g103500, Ahy_B03g066055, Ahy_B03g067779, Ahy_B03g068765, Ahy_B02g060438, Ahy_B02g061420, Ahy_A10g049449, Ahy_A10g050587, Ahy_A09g044785, Ahy_A02g007621, Ahy_A01g004831
Mixed, incl. Protein Red-like, and WD40 repeat-containing protein SMU1: Ahy_B03g066055, Ahy_B03g068765, Ahy_A09g044785, Ahy_A02g007621, Ahy_A01g004831
Mixed, incl. Protein Red-like, and WD40 repeat-containing protein SMU1: Ahy_B03g067779, Ahy_B02g060438, Ahy_B02g061420, Ahy_A10g049449, Ahy_A10g050587
Mixed, incl. Protein Red-like, and WD40 repeat-containing protein SMU1: Ahy_B04g071666, Ahy_B01g055577, Ahy_A03g014029, Ahy_A03g014436, Ahy_A02g006500
Mixed, incl. WW domain binding protein 11, and Ubiquitin-like modifier Hub1/Ubl5: Ahy_B09g096390, Ahy_B08g092386, Ahy_B02g060886, Ahy_B01g051941, Ahy_B01g057059, Ahy_A06g030897, Ahy_A06g030898, Ahy_A03g011232, Ahy_A01g000008, Ahy_A01g001042, Ahy_A01g004233
Mixed, incl. mRNA biogenesis factor, and Transcription elongation regulator 1-like: Ahy_B09g096390, Ahy_B02g060886, Ahy_B01g057059, Ahy_A06g030897, Ahy_A01g001042
Mixed, incl. Prp19 complex, and Cyclophilin-type peptidyl-prolyl cis-trans isomerase, cyclophilin A-like: A0A444WVH8, Ahy_B10g105822, Ahy_B10g106103, Ahy_B09g095008, Ahy_B09g097825, Ahy_B09g098360, Ahy_B08g089917, Ahy_B08g091836, Ahy_B07g086475, Ahy_B06g079862, Ahy_B06g080190, Ahy_A06g028282, Ahy_B06g084925, Ahy_B06g085778, Ahy_B05g074755, Ahy_B05g078243, Ahy_B05g079692, Ahy_B04g070281, Ahy_B03g062402, Ahy_B03g061770, Ahy_B02g058563, Ahy_B02g059375, Ahy_B02g059565, Ahy_B02g059455, Ahy_B02g059805, Ahy_B02g060369, Ahy_B01g051494, Ahy_B01g053735, Ahy_A10g047825, Ahy_A10g050892, Ahy_A09g041923, Ahy_A09g042608, Ahy_A09g046414, Ahy_A08g038590, Ahy_A08g040801, Ahy_A08g040803, Ahy_A07g032393, Ahy_A07g033357, Ahy_A06g029867, Ahy_A06g030645, Ahy_A04g020829, Ahy_A04g020985, Ahy_A03g014912, Ahy_A03g015828, Ahy_A02g005169, Ahy_A02g007182, Ahy_A02g007247, Ahy_A02g007677, Ahy_A02g007961, Ahy_A02g008365, Ahy_A02g009030, Ahy_A02g009742, Ahy_A01g002857, Ahy_A01g004110
Mixed, incl. Prp19 complex, and Cyclophilin-type peptidyl-prolyl cis-trans isomerase, cyclophilin A-like: A0A444WVH8, Ahy_B10g105822, Ahy_B10g106103, Ahy_B09g095008, Ahy_B09g098360, Ahy_B08g089917, Ahy_B06g080190, Ahy_A06g028282, Ahy_B06g084925, Ahy_B06g085778, Ahy_B05g074755, Ahy_B05g078243, Ahy_B05g079692, Ahy_B04g070281, Ahy_B03g062402, Ahy_B03g061770, Ahy_B02g058563, Ahy_B02g059375, Ahy_B02g059565, Ahy_B02g059455, Ahy_B02g060369, Ahy_B01g051494, Ahy_B01g053735, Ahy_A10g047825, Ahy_A09g041923, Ahy_A09g042608, Ahy_A09g046414, Ahy_A08g038590, Ahy_A08g040801, Ahy_A08g040803, Ahy_A07g032393, Ahy_A07g033357, Ahy_A06g029867, Ahy_A06g030645, Ahy_A04g020829, Ahy_A02g005169, Ahy_A02g007182, Ahy_A02g007247, Ahy_A02g007677, Ahy_A02g007961, Ahy_A02g008365, Ahy_A02g009030, Ahy_A02g009742, Ahy_A01g002857, Ahy_A01g004110
Mixed, incl. Prp19 complex, and Cyclophilin-type peptidyl-prolyl cis-trans isomerase, cyclophilin A-like: A0A444WVH8, Ahy_B10g105822, Ahy_B10g106103, Ahy_B09g095008, Ahy_B09g098360, Ahy_B08g089917, Ahy_A06g028282, Ahy_B06g084925, Ahy_B06g085778, Ahy_B05g074755, Ahy_B05g078243, Ahy_B05g079692, Ahy_B04g070281, Ahy_B03g062402, Ahy_B02g058563, Ahy_B02g059375, Ahy_B02g059565, Ahy_B02g059455, Ahy_B02g060369, Ahy_B01g053735, Ahy_A10g047825, Ahy_A09g041923, Ahy_A09g042608, Ahy_A09g046414, Ahy_A08g038590, Ahy_A08g040803, Ahy_A07g032393, Ahy_A07g033357, Ahy_A06g029867, Ahy_A06g030645, Ahy_A04g020829, Ahy_A02g005169, Ahy_A02g007182, Ahy_A02g007247, Ahy_A02g007677, Ahy_A02g007961, Ahy_A02g008365, Ahy_A02g009030, Ahy_A01g002857, Ahy_A01g004110
Prp19 complex, and Cyclophilin-type peptidyl-prolyl cis-trans isomerase, cyclophilin A-like: A0A444WVH8, Ahy_B10g105822, Ahy_B09g095008, Ahy_B09g098360, Ahy_B08g089917, Ahy_A06g028282, Ahy_B06g084925, Ahy_B06g085778, Ahy_B05g074755, Ahy_B05g078243, Ahy_B05g079692, Ahy_B04g070281, Ahy_B03g062402, Ahy_B02g058563, Ahy_B02g059375, Ahy_B02g059565, Ahy_B02g059455, Ahy_B02g060369, Ahy_B01g053735, Ahy_A10g047825, Ahy_A09g041923, Ahy_A09g042608, Ahy_A09g046414, Ahy_A08g038590, Ahy_A07g032393, Ahy_A07g033357, Ahy_A06g029867, Ahy_A04g020829, Ahy_A02g005169, Ahy_A02g007182, Ahy_A02g007247, Ahy_A02g007677, Ahy_A02g007961, Ahy_A02g008365, Ahy_A01g002857
Mixed, incl. Prp19 complex, and Cyclophilin-type peptidyl-prolyl cis-trans isomerase, cyclophilin A-like: A0A444WVH8, Ahy_B10g105822, Ahy_B09g095008, Ahy_B09g098360, Ahy_B08g089917, Ahy_A06g028282, Ahy_B06g085778, Ahy_B05g078243, Ahy_B05g079692, Ahy_B04g070281, Ahy_B02g058563, Ahy_B02g059375, Ahy_B02g059455, Ahy_B02g060369, Ahy_A10g047825, Ahy_A09g041923, Ahy_A09g042608, Ahy_A08g038590, Ahy_A07g033357, Ahy_A06g029867, Ahy_A02g005169, Ahy_A02g007961, Ahy_A01g002857
Prp19 complex, and CWF11 family: A0A444WVH8, Ahy_B10g105822, Ahy_B09g095008, Ahy_B05g078243, Ahy_B04g070281, Ahy_B02g059375, Ahy_B02g059455, Ahy_B02g060369, Ahy_A07g033357, Ahy_A06g029867, Ahy_A02g005169, Ahy_A02g007961, Ahy_A01g002857
U2-type catalytic step 2 spliceosome, and CWF11 family: Ahy_B10g105822, Ahy_B09g095008, Ahy_B02g059375, Ahy_A02g005169, Ahy_A02g007961
Prp19 complex: Ahy_B05g078243, Ahy_B04g070281, Ahy_B02g059455, Ahy_B02g060369, Ahy_A01g002857
Mixed, incl. Cyclophilin-type peptidyl-prolyl cis-trans isomerase, cyclophilin A-like, and snoRNA splicing: Ahy_B09g098360, Ahy_B08g089917, Ahy_A06g028282, Ahy_B06g085778, Ahy_B05g079692, Ahy_B02g058563, Ahy_A10g047825, Ahy_A09g041923, Ahy_A09g042608, Ahy_A08g038590
Cyclophilin-type peptidyl-prolyl cis-trans isomerase, cyclophilin A-like, and Initiation factor eIF-4 gamma, MA3: Ahy_B08g089917, Ahy_A06g028282, Ahy_B05g079692, Ahy_A10g047825, Ahy_A09g041923
Prp19 complex, and CWF11 family: Ahy_B06g084925, Ahy_B05g074755, Ahy_B03g062402, Ahy_B02g059565, Ahy_B01g053735, Ahy_A09g046414, Ahy_A07g032393, Ahy_A04g020829, Ahy_A02g007182, Ahy_A02g007247, Ahy_A02g007677, Ahy_A02g008365
U2-type catalytic step 2 spliceosome, and CWF11 family: Ahy_B06g084925, Ahy_B05g074755, Ahy_B02g059565, Ahy_A09g046414, Ahy_A07g032393, Ahy_A02g007182
Prp19 complex: Ahy_B03g062402, Ahy_B01g053735, Ahy_A04g020829, Ahy_A02g007247, Ahy_A02g007677
